EMBL GEMs Pantoea dispersa EGD AAK13: Glycerophospholipid metabolism (part 2 of 2)
Organism: Pantoea dispersa EGD AAK13
220 reactions and 26 genes.
The model file names no subsystems; reactions are grouped by the subsystem or pathway that their identifiers have in BiGG, VMH, KEGG or MetaCyc, so a group may be only a fragment of its pathway.

reaction | equation | compartment | EC | gene rule | PMID
LPLIPAL2A181: Lysophospholipase L2 (2-acylglycerophosphotidate, n-C18:1) | 2-octadec-11-enoyl-sn-glycerol 3-phosphate + H2O → Glycerol 3-phosphate + 2 H+ + Octadecenoate (n-C18:1) | cytosol | - | WP_021506961.1 | -
LPLIPAL2E120: Lysophospholipase L2 (2-acylglycerophosphoethanolamine, n-C12:0) | 2-Acyl-sn-glycero-3-phosphoethanolamine (n-C12:0) + H2O → Dodecanoate (n-C12:0) + Sn-Glycero-3-phosphoethanolamine + H+ | cytosol | - | WP_021506961.1 | -
GPDDA2: Glycerophosphodiester phosphodiesterase (Glycerophosphoethanolamine) | Sn-Glycero-3-phosphoethanolamine + H2O → Ethanolamine + Glycerol 3-phosphate + H+ | cytosol | 3.1.4.46 | WP_021508000.1 | -
LPLIPAL2E140: Lysophospholipase L2 (2-acylglycerophosphoethanolamine, n-C14:0) | 2-Acyl-sn-glycero-3-phosphoethanolamine (n-C14:0) + H2O → Sn-Glycero-3-phosphoethanolamine + H+ + Tetradecanoate (n-C14:0) | cytosol | - | WP_021506961.1 | -
LPLIPAL2E141: Lysophospholipase L2 (2-acylglycerophosphoethanolamine, n-C14:1) | 2-Acyl-sn-glycero-3-phosphoethanolamine (n-C14:1) + H2O → Sn-Glycero-3-phosphoethanolamine + H+ + Tetradecenoate (n-C14:1) | cytosol | - | WP_021506961.1 | -
LPLIPAL2E160: Lysophospholipase L2 (2-acylglycerophosphoethanolamine, n-C16:0) | 2-Acyl-sn-glycero-3-phosphoethanolamine (n-C16:0) + H2O → Sn-Glycero-3-phosphoethanolamine + H+ + Hexadecanoate (n-C16:0) | cytosol | 3.1.1.5 | WP_021506961.1 | -
LPLIPAL2E161: Lysophospholipase L2 (2-acylglycerophosphoethanolamine, n-C16:1) | 2-Acyl-sn-glycero-3-phosphoethanolamine (n-C16:1) + H2O → Sn-Glycero-3-phosphoethanolamine + H+ + Hexadecenoate (n-C16:1) | cytosol | - | WP_021506961.1 | -
LPLIPAL2E180: Lysophospholipase L2 (2-acylglycerophosphoethanolamine, n-C18:0) | 2-Acyl-sn-glycero-3-phosphoethanolamine (n-C18:0) + H2O → Sn-Glycero-3-phosphoethanolamine + H+ + Octadecanoate (n-C18:0) | cytosol | 3.1.1.5 | WP_021506961.1 | -
LPLIPAL2E181: Lysophospholipase L2 (2-acylglycerophosphoethanolamine, n-C18:1) | 2-Acyl-sn-glycero-3-phosphoethanolamine (n-C18:1) + H2O → Sn-Glycero-3-phosphoethanolamine + H+ + Octadecenoate (n-C18:1) | cytosol | - | WP_021506961.1 | -
LPLIPAL2G120: Lysophospholipase L2 (2-acylglycerophosphoglycerol, n-C12:0) | 2-Acyl-sn-glycero-3-phosphoglycerol (n-C12:0) + H2O → Dodecanoate (n-C12:0) + Glycerophosphoglycerol + H+ | cytosol | - | WP_021506961.1 | -
GPDDA4: Glycerophosphodiester phosphodiesterase (Glycerophosphoglycerol) | Glycerophosphoglycerol + H2O → Glycerol + Glycerol 3-phosphate + H+ | cytosol | 3.1.4.46 | WP_021508000.1 | -
LPLIPAL2G140: Lysophospholipase L2 (2-acylglycerophosphoglycerol, n-C14:0) | 2-Acyl-sn-glycero-3-phosphoglycerol (n-C14:0) + H2O → Glycerophosphoglycerol + H+ + Tetradecanoate (n-C14:0) | cytosol | - | WP_021506961.1 | -
LPLIPAL2G141: Lysophospholipase L2 (2-acylglycerophosphoglycerol, n-C14:1) | 2-Acyl-sn-glycero-3-phosphoglycerol (n-C14:1) + H2O → Glycerophosphoglycerol + H+ + Tetradecenoate (n-C14:1) | cytosol | - | WP_021506961.1 | -
LPLIPAL2G160: Lysophospholipase L2 (2-acylglycerophosphoglycerol, n-C16:0) | 2-Acyl-sn-glycero-3-phosphoglycerol (n-C16:0) + H2O → Glycerophosphoglycerol + H+ + Hexadecanoate (n-C16:0) | cytosol | - | WP_021506961.1 | -
LPLIPAL2G161: Lysophospholipase L2 (2-acylglycerophosphoglycerol, n-C16:1) | 2-Acyl-sn-glycero-3-phosphoglycerol (n-C16:1) + H2O → Glycerophosphoglycerol + H+ + Hexadecenoate (n-C16:1) | cytosol | - | WP_021506961.1 | -
LPLIPAL2G180: Lysophospholipase L2 (2-acylglycerophosphoglycerol, n-C18:0) | 2-Acyl-sn-glycero-3-phosphoglycerol (n-C18:0) + H2O → Glycerophosphoglycerol + H+ + Octadecanoate (n-C18:0) | cytosol | - | WP_021506961.1 | -
LPLIPAL2G181: Lysophospholipase L2 (2-acylglycerophosphoglycerol, n-C18:1) | 2-Acyl-sn-glycero-3-phosphoglycerol (n-C18:1) + H2O → Glycerophosphoglycerol + H+ + Octadecenoate (n-C18:1) | cytosol | - | WP_021506961.1 | -
PGPP120pp: Phosphatidylglycerol phosphate phosphatase (periplasm, n-C14:0) | H2O + Phosphatidylglycerophosphate (didodecanoyl, n-C12:0) → Phosphatidylglycerol (didodecanoyl, n-C12:0) + Phosphate | periplasm | 3.1.3.27 | pgpB [WP_021505947_1] or WP_021507165.1 | -
CLPNS120pp: Cardiolipin synthase (periplasmic, n-C12:0) | 2 Phosphatidylglycerol (didodecanoyl, n-C12:0) ⇌ Cardiolipin (tetradodecanoyl, n-C12:0) + Glycerol | periplasm | - | K7H94_RS11490 [WP_021506448_1] or WP_021507991.1 or WP_021508487.1 or cls [WP_021510090_1] | -
CLPNH120pp: Cardiolipin hydrolase (periplasm, n-C12:0) | Cardiolipin (tetradodecanoyl, n-C12:0) + H2O → H+ + 1,2-didodecanoyl-sn-glycerol 3-phosphate + Phosphatidylglycerol (didodecanoyl, n-C12:0) | periplasm | - | - | -
PLIPA1A120pp: Phospholipase A1 (phosphatidate, n-C12:0) (periplasm) | H2O + 1,2-didodecanoyl-sn-glycerol 3-phosphate → 2-dodecanoyl-sn-glycerol 3-phosphate + Dodecanoate (n-C12:0) | periplasm | 3.1.1.32 | pldA [WP_021506965_1] | -
PLIPA2A120pp: Phospholipase A2 (phosphatidate, n-C12:0) (periplasm) | H2O + 1,2-didodecanoyl-sn-glycerol 3-phosphate → 1-dodecanoyl-sn-glycerol 3-phosphate + Dodecanoate (n-C12:0) + H+ | periplasm | 3.1.1.4 | pldA [WP_021506965_1] | -
LPLIPAL1A120pp: Lysophospholipase L1 (2-acylglycerophosphotidate, n-C12:0) (periplasm) | 1-dodecanoyl-sn-glycerol 3-phosphate + H2O → Dodecanoate (n-C12:0) + Glycerol 3-phosphate + H+ | periplasm | 3.1.1.5 | WP_031279898.1 | -
PLIPA1G120pp: Phospholipase A1 (phosphatidylglycerol, n-C12:0) (periplasm) | H2O + Phosphatidylglycerol (didodecanoyl, n-C12:0) → 2-Acyl-sn-glycero-3-phosphoglycerol (n-C12:0) + Dodecanoate (n-C12:0) + H+ | periplasm | - | pldA [WP_021506965_1] | -
PLIPA2G120pp: Phospholipase A2 (phosphatidylglycerol, n-C12:0) (periplasm) | H2O + Phosphatidylglycerol (didodecanoyl, n-C12:0) → 1-Acyl-sn-glycero-3-phosphoglycerol (n-C12:0) + Dodecanoate (n-C12:0) + H+ | periplasm | - | pldA [WP_021506965_1] | -
LPLIPAL1G120pp: Lysophospholipase L1 (2-acylglycerophosphoglycerol, n-C12:0) (periplasm) | 1-Acyl-sn-glycero-3-phosphoglycerol (n-C12:0) + H2O → Dodecanoate (n-C12:0) + Glycerophosphoglycerol + H+ | periplasm | - | WP_031279898.1 | -
CLPNS140pp: Cardiolipin synthase (periplasmic, n-C14:0) | 2 Phosphatidylglycerol (ditetradecanoyl, n-C14:0) ⇌ Cardiolipin (tetratetradecanoyl, n-C14:0) + Glycerol | periplasm | - | K7H94_RS11490 [WP_021506448_1] or WP_021507991.1 or WP_021508487.1 or cls [WP_021510090_1] | -
CLPNH140pp: Cardiolipin hydrolase (periplasm, n-C14:0) | Cardiolipin (tetratetradecanoyl, n-C14:0) + H2O → H+ + 1,2-ditetradecanoyl-sn-glycerol 3-phosphate + Phosphatidylglycerol (ditetradecanoyl, n-C14:0) | periplasm | - | - | -
PLIPA1A140pp: Phospholipase A1 (phosphatidate, n-C14:0) (periplasm) | H2O + 1,2-ditetradecanoyl-sn-glycerol 3-phosphate → 2-tetradecanoyl-sn-glycerol 3-phosphate + Tetradecanoate (n-C14:0) | periplasm | 3.1.1.32 | pldA [WP_021506965_1] | -
PLIPA2A140pp: Phospholipase A2 (phosphatidate, n-C14:0) (periplasm) | H2O + 1,2-ditetradecanoyl-sn-glycerol 3-phosphate → 1-tetradecanoyl-sn-glycerol 3-phosphate + H+ + Tetradecanoate (n-C14:0) | periplasm | 3.1.1.4 | pldA [WP_021506965_1] | -
LPLIPAL1A140pp: Lysophospholipase L1 (2-acylglycerophosphotidate, n-C14:0) (periplasm) | 1-tetradecanoyl-sn-glycerol 3-phosphate + H2O → Glycerol 3-phosphate + H+ + Tetradecanoate (n-C14:0) | periplasm | 3.1.1.5 | WP_031279898.1 | -
PLIPA1G140pp: Phospholipase A1 (phosphatidylglycerol, n-C14:0) (periplasm) | H2O + Phosphatidylglycerol (ditetradecanoyl, n-C14:0) → 2-Acyl-sn-glycero-3-phosphoglycerol (n-C14:0) + H+ + Tetradecanoate (n-C14:0) | periplasm | - | pldA [WP_021506965_1] | -
PLIPA2G140pp: Phospholipase A2 (phosphatidylglycerol, n-C14:0) (periplasm) | H2O + Phosphatidylglycerol (ditetradecanoyl, n-C14:0) → 1-Acyl-sn-glycero-3-phosphoglycerol (n-C14:0) + H+ + Tetradecanoate (n-C14:0) | periplasm | - | pldA [WP_021506965_1] | -
LPLIPAL1G140pp: Lysophospholipase L1 (2-acylglycerophosphoglycerol, n-C14:0) (periplasm) | 1-Acyl-sn-glycero-3-phosphoglycerol (n-C14:0) + H2O → Glycerophosphoglycerol + H+ + Tetradecanoate (n-C14:0) | periplasm | - | WP_031279898.1 | -
CLPNS141pp: Cardiolipin synthase (periplasmic, n-C14:1) | 2 Phosphatidylglycerol (ditetradec-7-enoyl, n-C14:1) ⇌ Cardiolipin (tetratetradec-7-enoyl, n-C14:1) + Glycerol | periplasm | - | K7H94_RS11490 [WP_021506448_1] or WP_021507991.1 or WP_021508487.1 or cls [WP_021510090_1] | -
CLPNH141pp: Cardiolipin hydrolase (periplasm, n-C14:1) | Cardiolipin (tetratetradec-7-enoyl, n-C14:1) + H2O → H+ + 1,2-ditetradec-7-enoyl-sn-glycerol 3-phosphate + Phosphatidylglycerol (ditetradec-7-enoyl, n-C14:1) | periplasm | - | - | -
PLIPA1A141pp: Phospholipase A1 (phosphatidate, n-C14:1) (periplasm) | H2O + 1,2-ditetradec-7-enoyl-sn-glycerol 3-phosphate → 2-tetradec-7-enoyl-sn-glycerol 3-phosphate + Tetradecenoate (n-C14:1) | periplasm | 3.1.1.32 | pldA [WP_021506965_1] | -
PLIPA2A141pp: Phospholipase A2 (phosphatidate, n-C14:1) (periplasm) | H2O + 1,2-ditetradec-7-enoyl-sn-glycerol 3-phosphate → 1-tetradec-7-enoyl-sn-glycerol 3-phosphate + H+ + Tetradecenoate (n-C14:1) | periplasm | 3.1.1.4 | pldA [WP_021506965_1] | -
LPLIPAL1A141pp: Lysophospholipase L1 (2-acylglycerophosphotidate, n-C14:1) (periplasm) | 1-tetradec-7-enoyl-sn-glycerol 3-phosphate + H2O → Glycerol 3-phosphate + H+ + Tetradecenoate (n-C14:1) | periplasm | 3.1.1.5 | WP_031279898.1 | -
PLIPA1G141pp: Phospholipase A1 (phosphatidylglycerol, n-C14:1) (periplasm) | H2O + Phosphatidylglycerol (ditetradec-7-enoyl, n-C14:1) → 2-Acyl-sn-glycero-3-phosphoglycerol (n-C14:1) + H+ + Tetradecenoate (n-C14:1) | periplasm | - | pldA [WP_021506965_1] | -
PLIPA2G141pp: Phospholipase A2 (phosphatidylglycerol, n-C14:1) (periplasm) | H2O + Phosphatidylglycerol (ditetradec-7-enoyl, n-C14:1) → 1-Acyl-sn-glycero-3-phosphoglycerol (n-C14:1) + H+ + Tetradecenoate (n-C14:1) | periplasm | - | pldA [WP_021506965_1] | -
LPLIPAL1G141pp: Lysophospholipase L1 (2-acylglycerophosphoglycerol, n-C14:1) (periplasm) | 1-Acyl-sn-glycero-3-phosphoglycerol (n-C14:1) + H2O → Glycerophosphoglycerol + H+ + Tetradecenoate (n-C14:1) | periplasm | - | WP_031279898.1 | -
CLPNS160pp: Cardiolipin synthase (periplasmic, n-C16:0) | 2 Phosphatidylglycerol (dihexadecanoyl, n-C16:0) ⇌ Cardiolipin (tetrahexadecanoyl, n-C16:0) + Glycerol | periplasm | - | K7H94_RS11490 [WP_021506448_1] or WP_021507991.1 or WP_021508487.1 or cls [WP_021510090_1] | -
CLPNH160pp: Cardiolipin hydrolase (periplasm, n-C16:0) | Cardiolipin (tetrahexadecanoyl, n-C16:0) + H2O → H+ + 1,2-dihexadecanoyl-sn-glycerol 3-phosphate + Phosphatidylglycerol (dihexadecanoyl, n-C16:0) | periplasm | - | - | -
PLIPA1A160pp: Phospholipase A1 (phosphatidate, n-C16:0) (periplasm) | H2O + 1,2-dihexadecanoyl-sn-glycerol 3-phosphate → 2-hexadecanoyl-sn-glycerol 3-phosphate + Hexadecanoate (n-C16:0) | periplasm | 3.1.1.32 | pldA [WP_021506965_1] | -
PLIPA2A160pp: Phospholipase A2 (phosphatidate, n-C16:0) (periplasm) | H2O + 1,2-dihexadecanoyl-sn-glycerol 3-phosphate → 1-hexadecanoyl-sn-glycerol 3-phosphate + H+ + Hexadecanoate (n-C16:0) | periplasm | 3.1.1.4 | pldA [WP_021506965_1] | -
LPLIPAL1A160pp: Lysophospholipase L1 (2-acylglycerophosphotidate, n-C16:0) (periplasm) | 1-hexadecanoyl-sn-glycerol 3-phosphate + H2O → Glycerol 3-phosphate + H+ + Hexadecanoate (n-C16:0) | periplasm | 3.1.1.5 | WP_031279898.1 | -
PLIPA1G160pp: Phospholipase A1 (phosphatidylglycerol, n-C16:0) (periplasm) | H2O + Phosphatidylglycerol (dihexadecanoyl, n-C16:0) → 2-Acyl-sn-glycero-3-phosphoglycerol (n-C16:0) + H+ + Hexadecanoate (n-C16:0) | periplasm | - | pldA [WP_021506965_1] | -
PLIPA2G160pp: Phospholipase A2 (phosphatidylglycerol, n-C16:0) (periplasm) | H2O + Phosphatidylglycerol (dihexadecanoyl, n-C16:0) → 1-Acyl-sn-glycero-3-phosphoglycerol (n-C16:0) + H+ + Hexadecanoate (n-C16:0) | periplasm | - | pldA [WP_021506965_1] | -
LPLIPAL1G160pp: Lysophospholipase L1 (2-acylglycerophosphoglycerol, n-C16:0) (periplasm) | 1-Acyl-sn-glycero-3-phosphoglycerol (n-C16:0) + H2O → Glycerophosphoglycerol + H+ + Hexadecanoate (n-C16:0) | periplasm | - | WP_031279898.1 | -
CLPNS161pp: Cardiolipin synthase (periplasmic, n-C16:1) | 2 Phosphatidylglycerol (dihexadec-9-enoyl, n-C16:1) ⇌ Cardiolipin (tetrahexadec-9-enoyl, n-C16:1) + Glycerol | periplasm | - | K7H94_RS11490 [WP_021506448_1] or WP_021507991.1 or WP_021508487.1 or cls [WP_021510090_1] | -
CLPNH161pp: Cardiolipin hydrolase (periplasm, n-C16:1) | Cardiolipin (tetrahexadec-9-enoyl, n-C16:1) + H2O → H+ + 1,2-dihexadec-9-enoyl-sn-glycerol 3-phosphate + Phosphatidylglycerol (dihexadec-9-enoyl, n-C16:1) | periplasm | - | - | -
PAPA161pp: Phosphatidate phosphatase (periplasmic, n-C16:1) | H2O + 1,2-dihexadec-9-enoyl-sn-glycerol 3-phosphate → 1,2-Diacyl-sn-glycerol (dihexadec-9-enoyl, n-C16:1) + Phosphate | periplasm | - | pgpB [WP_021505947_1] | -
PLIPA1A161pp: Phospholipase A1 (phosphatidate, n-C16:1) (periplasm) | H2O + 1,2-dihexadec-9-enoyl-sn-glycerol 3-phosphate → 2-hexadec-9-enoyl-sn-glycerol 3-phosphate + Hexadecenoate (n-C16:1) | periplasm | - | pldA [WP_021506965_1] | -
PLIPA2A161pp: Phospholipase A2 (phosphatidate, n-C16:1) (periplasm) | H2O + 1,2-dihexadec-9-enoyl-sn-glycerol 3-phosphate → 1-hexadec-9-enoyl-sn-glycerol 3-phosphate + H+ + Hexadecenoate (n-C16:1) | periplasm | - | pldA [WP_021506965_1] | -
LPLIPAL1A161pp: Lysophospholipase L1 (2-acylglycerophosphotidate, n-C16:1) (periplasm) | 1-hexadec-9-enoyl-sn-glycerol 3-phosphate + H2O → Glycerol 3-phosphate + H+ + Hexadecenoate (n-C16:1) | periplasm | - | WP_031279898.1 | -
PLIPA1G161pp: Phospholipase A1 (phosphatidylglycerol, n-C16:1) (periplasm) | H2O + Phosphatidylglycerol (dihexadec-9-enoyl, n-C16:1) → 2-Acyl-sn-glycero-3-phosphoglycerol (n-C16:1) + H+ + Hexadecenoate (n-C16:1) | periplasm | - | pldA [WP_021506965_1] | -
PLIPA2G161pp: Phospholipase A2 (phosphatidylglycerol, n-C16:1) (periplasm) | H2O + Phosphatidylglycerol (dihexadec-9-enoyl, n-C16:1) → 1-Acyl-sn-glycero-3-phosphoglycerol (n-C16:1) + H+ + Hexadecenoate (n-C16:1) | periplasm | - | pldA [WP_021506965_1] | -
LPLIPAL1G161pp: Lysophospholipase L1 (2-acylglycerophosphoglycerol, n-C16:1) (periplasm) | 1-Acyl-sn-glycero-3-phosphoglycerol (n-C16:1) + H2O → Glycerophosphoglycerol + H+ + Hexadecenoate (n-C16:1) | periplasm | - | WP_031279898.1 | -
CLPNS180pp: Cardiolipin synthase (periplasmic, n-C18:0) | 2 Phosphatidylglycerol (dioctadecanoyl, n-C18:0) ⇌ Cardiolipin (tetraoctadecanoyl, n-C18:0) + Glycerol | periplasm | - | K7H94_RS11490 [WP_021506448_1] or WP_021507991.1 or WP_021508487.1 or cls [WP_021510090_1] | -
CLPNH180pp: Cardiolipin hydrolase (periplasm, n-C18:0) | Cardiolipin (tetraoctadecanoyl, n-C18:0) + H2O → H+ + 1,2-dioctadecanoyl-sn-glycerol 3-phosphate + Phosphatidylglycerol (dioctadecanoyl, n-C18:0) | periplasm | - | - | -
PLIPA1A180pp: Phospholipase A1 (phosphatidate, n-C18:0) (periplasm) | H2O + 1,2-dioctadecanoyl-sn-glycerol 3-phosphate → 2-octadecanoyl-sn-glycerol 3-phosphate + Octadecanoate (n-C18:0) | periplasm | 3.1.1.32 | pldA [WP_021506965_1] | -
PLIPA2A180pp: Phospholipase A2 (phosphatidate, n-C18:0) (periplasm) | H2O + 1,2-dioctadecanoyl-sn-glycerol 3-phosphate → 1-octadecanoyl-sn-glycerol 3-phosphate + H+ + Octadecanoate (n-C18:0) | periplasm | 3.1.1.4 | pldA [WP_021506965_1] | -
LPLIPAL1A180pp: Lysophospholipase L1 (2-acylglycerophosphotidate, n-C18:0) (periplasm) | 1-octadecanoyl-sn-glycerol 3-phosphate + H2O → Glycerol 3-phosphate + H+ + Octadecanoate (n-C18:0) | periplasm | 3.1.1.5 | WP_031279898.1 | -
PLIPA1G180pp: Phospholipase A1 (phosphatidylglycerol, n-C18:0) (periplasm) | H2O + Phosphatidylglycerol (dioctadecanoyl, n-C18:0) → 2-Acyl-sn-glycero-3-phosphoglycerol (n-C18:0) + H+ + Octadecanoate (n-C18:0) | periplasm | - | pldA [WP_021506965_1] | -
PLIPA2G180pp: Phospholipase A2 (phosphatidylglycerol, n-C18:0) (periplasm) | H2O + Phosphatidylglycerol (dioctadecanoyl, n-C18:0) → 1-Acyl-sn-glycero-3-phosphoglycerol (n-C18:0) + H+ + Octadecanoate (n-C18:0) | periplasm | - | pldA [WP_021506965_1] | -
LPLIPAL1G180pp: Lysophospholipase L1 (2-acylglycerophosphoglycerol, n-C18:0) (periplasm) | 1-Acyl-sn-glycero-3-phosphoglycerol (n-C18:0) + H2O → Glycerophosphoglycerol + H+ + Octadecanoate (n-C18:0) | periplasm | - | WP_031279898.1 | -
CLPNS181pp: Cardiolipin synthase (periplasmic, n-C18:1) | 2 Phosphatidylglycerol (dioctadec-11-enoyl, n-C18:1) ⇌ Cardiolipin (tetraoctadec-11-enoyl, n-C18:1) + Glycerol | periplasm | - | K7H94_RS11490 [WP_021506448_1] or WP_021507991.1 or WP_021508487.1 or cls [WP_021510090_1] | -
CLPNH181pp: Cardiolipin hydrolase (periplasm, n-C18:1) | Cardiolipin (tetraoctadec-11-enoyl, n-C18:1) + H2O → H+ + 1,2-dioctadec-11-enoyl-sn-glycerol 3-phosphate + Phosphatidylglycerol (dioctadec-11-enoyl, n-C18:1) | periplasm | - | - | -
PAPA181pp: Phosphatidate phosphatase (periplasmic, n-C18:1) | H2O + 1,2-dioctadec-11-enoyl-sn-glycerol 3-phosphate → 1,2-Diacyl-sn-glycerol (dioctadec-11-enoyl, n-C18:1) + Phosphate | periplasm | - | pgpB [WP_021505947_1] | -
PLIPA1A181pp: Phospholipase A1 (phosphatidate, n-C18:1) (periplasm) | H2O + 1,2-dioctadec-11-enoyl-sn-glycerol 3-phosphate → 2-octadec-11-enoyl-sn-glycerol 3-phosphate + Octadecenoate (n-C18:1) | periplasm | - | pldA [WP_021506965_1] | -
PLIPA2A181pp: Phospholipase A2 (phosphatidate, n-C18:1) (periplasm) | H2O + 1,2-dioctadec-11-enoyl-sn-glycerol 3-phosphate → 1-octadec-11-enoyl-sn-glycerol 3-phosphate + H+ + Octadecenoate (n-C18:1) | periplasm | - | pldA [WP_021506965_1] | -
LPLIPAL1A181pp: Lysophospholipase L1 (2-acylglycerophosphotidate, n-C18:1) (periplasm) | 1-octadec-11-enoyl-sn-glycerol 3-phosphate + H2O → Glycerol 3-phosphate + H+ + Octadecenoate (n-C18:1) | periplasm | - | WP_031279898.1 | -
PLIPA1G181pp: Phospholipase A1 (phosphatidylglycerol, n-C18:1) (periplasm) | H2O + Phosphatidylglycerol (dioctadec-11-enoyl, n-C18:1) → 2-Acyl-sn-glycero-3-phosphoglycerol (n-C18:1) + H+ + Octadecenoate (n-C18:1) | periplasm | - | pldA [WP_021506965_1] | -
PLIPA2G181pp: Phospholipase A2 (phosphatidylglycerol, n-C18:1) (periplasm) | H2O + Phosphatidylglycerol (dioctadec-11-enoyl, n-C18:1) → 1-Acyl-sn-glycero-3-phosphoglycerol (n-C18:1) + H+ + Octadecenoate (n-C18:1) | periplasm | - | pldA [WP_021506965_1] | -
LPLIPAL1G181pp: Lysophospholipase L1 (2-acylglycerophosphoglycerol, n-C18:1) (periplasm) | 1-Acyl-sn-glycero-3-phosphoglycerol (n-C18:1) + H2O → Glycerophosphoglycerol + H+ + Octadecenoate (n-C18:1) | periplasm | - | WP_031279898.1 | -
PGPP140pp: Phosphatidylglycerol phosphate phosphatase (periplasm, n-C14:0) | H2O + Phosphatidylglycerophosphate (ditetradecanoyl, n-C14:0) → Phosphatidylglycerol (ditetradecanoyl, n-C14:0) + Phosphate | periplasm | - | pgpB [WP_021505947_1] or WP_021507165.1 | -
PGPP141pp: Phosphatidylglycerol phosphate phosphatase (periplasm, n-C14:1) | H2O + Phosphatidylglycerophosphate (ditetradec-7-enoyl, n-C14:1) → Phosphatidylglycerol (ditetradec-7-enoyl, n-C14:1) + Phosphate | periplasm | - | pgpB [WP_021505947_1] or WP_021507165.1 | -
PGPP160pp: Phosphatidylglycerol phosphate phosphatase (periplasm, n-C16:0) | H2O + Phosphatidylglycerophosphate (dihexadecanoyl, n-C16:0) → Phosphatidylglycerol (dihexadecanoyl, n-C16:0) + Phosphate | periplasm | 3.1.3.27 | pgpB [WP_021505947_1] or WP_021507165.1 | -
PGPP161pp: Phosphatidylglycerol phosphate phosphatase (periplasm, n-C16:1) | H2O + Phosphatidylglycerophosphate (dihexadec-9-enoyl, n-C16:1) → Phosphatidylglycerol (dihexadec-9-enoyl, n-C16:1) + Phosphate | periplasm | 3.1.3.27 | pgpB [WP_021505947_1] or WP_021507165.1 | -
PGPP180pp: Phosphatidylglycerol phosphate phosphatase (periplasm, n-C18:0) | H2O + Phosphatidylglycerophosphate (dioctadecanoyl, n-C18:0) → Phosphatidylglycerol (dioctadecanoyl, n-C18:0) + Phosphate | periplasm | 3.1.3.27 | pgpB [WP_021505947_1] or WP_021507165.1 | -
PGPP181pp: Phosphatidylglycerol phosphate phosphatase (periplasm, n-C18:1) | H2O + Phosphatidylglycerophosphate (dioctadec-11-enoyl, n-C18:1) → Phosphatidylglycerol (dioctadec-11-enoyl, n-C18:1) + Phosphate | periplasm | 3.1.3.27 | pgpB [WP_021505947_1] or WP_021507165.1 | -
PLIPA1E120pp: Phospholipase A1 (phosphatidylethanolamine, n-C12:0) (periplasm) | H2O + Phosphatidylethanolamine (didodecanoyl, n-C12:0) → 2-Acyl-sn-glycero-3-phosphoethanolamine (n-C12:0) + Dodecanoate (n-C12:0) + H+ | periplasm | - | pldA [WP_021506965_1] | -
PLIPA1E140pp: Phospholipase A1 (phosphatidylethanolamine, n-C14:0) (periplasm) | H2O + Phosphatidylethanolamine (ditetradecanoyl, n-C14:0) → 2-Acyl-sn-glycero-3-phosphoethanolamine (n-C14:0) + H+ + Tetradecanoate (n-C14:0) | periplasm | - | pldA [WP_021506965_1] | -
PLIPA1E141pp: Phospholipase A1 (phosphatidylethanolamine, n-C14:1) (periplasm) | H2O + Phosphatidylethanolamine (ditetradec-7-enoyl, n-C14:1) → 2-Acyl-sn-glycero-3-phosphoethanolamine (n-C14:1) + H+ + Tetradecenoate (n-C14:1) | periplasm | - | pldA [WP_021506965_1] | -
PLIPA1E160pp: Phospholipase A1 (phosphatidylethanolamine, n-C16:0) (periplasm) | H2O + Phosphatidylethanolamine (dihexadecanoyl, n-C16:0) → 2-Acyl-sn-glycero-3-phosphoethanolamine (n-C16:0) + H+ + Hexadecanoate (n-C16:0) | periplasm | 3.1.1.32 | pldA [WP_021506965_1] | -
PLIPA1E161pp: Phospholipase A1 (phosphatidylethanolamine, n-C16:1) (periplasm) | H2O + Phosphatidylethanolamine (dihexadec-9enoyl, n-C16:1) → 2-Acyl-sn-glycero-3-phosphoethanolamine (n-C16:1) + H+ + Hexadecenoate (n-C16:1) | periplasm | - | pldA [WP_021506965_1] | -
PLIPA1E180pp: Phospholipase A1 (phosphatidylethanolamine, n-C18:0) (periplasm) | H2O + Phosphatidylethanolamine (dioctadecanoyl, n-C18:0) → 2-Acyl-sn-glycero-3-phosphoethanolamine (n-C18:0) + H+ + Octadecanoate (n-C18:0) | periplasm | 3.1.1.32 | pldA [WP_021506965_1] | -
PLIPA1E181pp: Phospholipase A1 (phosphatidylethanolamine, n-C18:1) (periplasm) | H2O + Phosphatidylethanolamine (dioctadec-11-enoyl, n-C18:1) → 2-Acyl-sn-glycero-3-phosphoethanolamine (n-C18:1) + H+ + Octadecenoate (n-C18:1) | periplasm | - | pldA [WP_021506965_1] | -
PLIPA2E120pp: Phospholipase A2 (phosphatidylethanolamine, n-C12:0) (periplasm) | H2O + Phosphatidylethanolamine (didodecanoyl, n-C12:0) → 1-Acyl-sn-glycero-3-phosphoethanolamine (n-C12:0) + Dodecanoate (n-C12:0) + H+ | periplasm | - | pldA [WP_021506965_1] | -
LPLIPAL1E120pp: Lysophospholipase L1 (2-acylglycerophosphoethanolamine, n-C12:0) (periplasm) | 1-Acyl-sn-glycero-3-phosphoethanolamine (n-C12:0) + H2O → Dodecanoate (n-C12:0) + Sn-Glycero-3-phosphoethanolamine + H+ | periplasm | - | WP_031279898.1 | -
GPDDA2pp: Glycerophosphodiester phosphodiesterase (Glycerophosphoethanolamine) | Sn-Glycero-3-phosphoethanolamine + H2O → Ethanolamine + Glycerol 3-phosphate + H+ | periplasm | 3.1.4.46 | - | -
PLIPA2E140pp: Phospholipase A2 (phosphatidylethanolamine, n-C14:0) (periplasm) | H2O + Phosphatidylethanolamine (ditetradecanoyl, n-C14:0) → 1-Acyl-sn-glycero-3-phosphoethanolamine (n-C14:0) + H+ + Tetradecanoate (n-C14:0) | periplasm | - | pldA [WP_021506965_1] | -
LPLIPAL1E140pp: Lysophospholipase L1 (2-acylglycerophosphoethanolamine, n-C14:0) (periplasm) | 1-Acyl-sn-glycero-3-phosphoethanolamine (n-C14:0) + H2O → Sn-Glycero-3-phosphoethanolamine + H+ + Tetradecanoate (n-C14:0) | periplasm | - | WP_031279898.1 | -
PLIPA2E141pp: Phospholipase A2 (phosphatidylethanolamine, n-C14:1) (periplasm) | H2O + Phosphatidylethanolamine (ditetradec-7-enoyl, n-C14:1) → 1-Acyl-sn-glycero-3-phosphoethanolamine (n-C14:1) + H+ + Tetradecenoate (n-C14:1) | periplasm | - | pldA [WP_021506965_1] | -
LPLIPAL1E141pp: Lysophospholipase L1 (2-acylglycerophosphoethanolamine, n-C14:1) (periplasm) | 1-Acyl-sn-glycero-3-phosphoethanolamine (n-C14:1) + H2O → Sn-Glycero-3-phosphoethanolamine + H+ + Tetradecenoate (n-C14:1) | periplasm | - | WP_031279898.1 | -
PLIPA2E160pp: Phospholipase A2 (phosphatidylethanolamine, n-C16:0) (periplasm) | H2O + Phosphatidylethanolamine (dihexadecanoyl, n-C16:0) → 1-Acyl-sn-glycero-3-phosphoethanolamine (n-C16:0) + H+ + Hexadecanoate (n-C16:0) | periplasm | - | pldA [WP_021506965_1] | -
LPLIPAL1E160pp: Lysophospholipase L1 (2-acylglycerophosphoethanolamine, n-C16:0) (periplasm) | 1-Acyl-sn-glycero-3-phosphoethanolamine (n-C16:0) + H2O → Sn-Glycero-3-phosphoethanolamine + H+ + Hexadecanoate (n-C16:0) | periplasm | - | WP_031279898.1 | -
PLIPA2E161pp: Phospholipase A2 (phosphatidylethanolamine, n-C16:1) (periplasm) | H2O + Phosphatidylethanolamine (dihexadec-9enoyl, n-C16:1) → 1-Acyl-sn-glycero-3-phosphoethanolamine (n-C16:1) + H+ + Hexadecenoate (n-C16:1) | periplasm | - | pldA [WP_021506965_1] | -
LPLIPAL1E161pp: Lysophospholipase L1 (2-acylglycerophosphoethanolamine, n-C16:1) (periplasm) | 1-Acyl-sn-glycero-3-phosphoethanolamine (n-C16:1) + H2O → Sn-Glycero-3-phosphoethanolamine + H+ + Hexadecenoate (n-C16:1) | periplasm | - | WP_031279898.1 | -
PLIPA2E180pp: Phospholipase A2 (phosphatidylethanolamine, n-C18:0) (periplasm) | H2O + Phosphatidylethanolamine (dioctadecanoyl, n-C18:0) → 1-Acyl-sn-glycero-3-phosphoethanolamine (n-C18:0) + H+ + Octadecanoate (n-C18:0) | periplasm | - | pldA [WP_021506965_1] | -
LPLIPAL1E180pp: Lysophospholipase L1 (2-acylglycerophosphoethanolamine, n-C18:0) (periplasm) | 1-Acyl-sn-glycero-3-phosphoethanolamine (n-C18:0) + H2O → Sn-Glycero-3-phosphoethanolamine + H+ + Octadecanoate (n-C18:0) | periplasm | - | WP_031279898.1 | -
PLIPA2E181pp: Phospholipase A2 (phosphatidylethanolamine, n-C18:1) (periplasm) | H2O + Phosphatidylethanolamine (dioctadec-11-enoyl, n-C18:1) → 1-Acyl-sn-glycero-3-phosphoethanolamine (n-C18:1) + H+ + Octadecenoate (n-C18:1) | periplasm | - | pldA [WP_021506965_1] | -
LPLIPAL1E181pp: Lysophospholipase L1 (2-acylglycerophosphoethanolamine, n-C18:1) (periplasm) | 1-Acyl-sn-glycero-3-phosphoethanolamine (n-C18:1) + H2O → Sn-Glycero-3-phosphoethanolamine + H+ + Octadecenoate (n-C18:1) | periplasm | - | WP_031279898.1 | -